Organism: Acer truncatum
Source: MapMan bin assignment (PLAZA 5.0)

Genes assigned to this bin (1):
- Atru.chr7.2149

MapMan bin: Protein biosynthesis > translation initiation > Pre-Initiation Complex (PIC) module > eIF3 mRNA-to-PIC binding complex > component eIF3l
Identifier: 17.4.1.3.12
Parent bin: Protein biosynthesis > translation initiation > Pre-Initiation Complex (PIC) module > eIF3 mRNA-to-PIC binding complex
